Gluconeogenesis in Thermogutta terrifontis R1

Genome GCF_002277955.1 (Planctomycetota); 3 of 6 orthologous groups present.

- PpsA, Phosphoenolpyruvate synthase/pyruvate phosphate dikinase (COG0574; EC 2.7.9.1;EC 2.7.9.2): THTE_RS14530 (WP_095416106.1, 911 aa)
- PckA, Phosphoenolpyruvate carboxykinase, ATP-dependent (COG1866; EC 4.1.1.49): THTE_RS00495 (WP_095413582.1, 525 aa)
- SuhB, Archaeal fructose-1,6-bisphosphatase (COG0483; EC 3.1.3.11): THTE_RS15050 (WP_095416206.1, 269 aa), THTE_RS16040 (WP_095416385.1, 265 aa)
Not found in this genome: PckG (COG1274), Fbp (COG0158), FbpC (COG3855)
